Organism: Manihot esculenta
Source: CassavaCyc enzyme list, placed on PMN pathways by enzyme name (computationally predicted pathway/genome database)

Reactions in order:
1. 2'-deoxyadenosine + ATP => H+ + dAMP + ADP (EC 2.7.1.74, 2.7.1.76, 2.7.1.145)
   enzyme: 2'-deoxyadenosine kinase, encoded by Manes.02G194600, Manes.18G103500
2. ATP + dAMP => ADP + dADP (EC 2.7.4.13, 2.7.4.11)
   no enzyme is linked to this step in the database
3. ATP + dADP => ADP + dATP (EC 2.7.4.6)
   no enzyme is linked to this step in the database
4. 2'-deoxyguanosine + ATP => H+ + dGMP + ADP (EC 2.7.1.74, 2.7.1.113, 2.7.1.145)
   enzyme: 2'-deoxyguanosine kinase, encoded by Manes.02G194600, Manes.18G103500
5. ATP + dGMP <=> ADP + dGDP (EC 2.7.4.13, 2.7.4.12)
   no enzyme is linked to this step in the database
6. ATP + dGDP => ADP + dGTP (EC 2.7.4.6)
   no enzyme is linked to this step in the database

Genes (2): Manes.02G194600, Manes.18G103500

Pathway name: purine deoxyribonucleosides salvage

Identifier: PWY-7224
Pathway class: Metabolic Clusters; Purine Nucleotide Salvage
Evidence in the reference record: experimental

Summary (from the reference record of this pathway):
General Background Deoxyribonucleotides are synthesised de novo at the diphosphate level through reduction of the 2’-hydroxyl group of the corresponding ribonucleotides (see adenosine deoxyribonucleotides de novo biosynthesis II and guanosine deoxyribonucleotides de novo biosynthesis II). This reduction is mediated by the key enzyme ribonucleoside-diphosphate reductase. The de novo synthesis of ribonucleotides is very expensive, and organisms have adapted to salvage potential precursors from their environment. Since nucleotides can not be imported into the cell due to the negative charge of the phosphate groups, salvage is limited to free bases and nucleosides. Salvage is very important for many types of organisms and cells. It has been shown that in quiescent or terminally differentiated mammalian cells, resting in the G0 phase, ribonucleotide reductase is not produced due to a block during transcription and the cells rely on salvage for deoxyribonucleotides for DNA repair [PMID 3044582, 1696835]. Similarly, the salvage pathway is the sole provider of deoxyribonucleotides to be used in DNA repair or mitochondrial DNA replication in G1 cells. The deoxyribonucleosides enter through the cell membrane by facilitated diffusion via a low affinity, high capacity, non-concentrative nucleoside carrier protein with a wide specificity, possessed by almost all animal cells [PMID 3048401]. The next step in the salvage pathway is the phosphorylation of the nucleosides to monophosphates. Once phosphorylation occurs, the nucleotides are trapped intracellularly due to their negative charge. About This Pathway The salvage of purine deoxynucleosides to deoxynucleotides is common, but not universal. For example, the yeast Saccharomyces cerevisiae does not have the enzymes that phosphorylate purine deoxynucleosides to deoxynucleoside monophopsphates, and thus is not able to utilize this salvage pathway. Mammalian cells contain four principal nucleoside kinase salvage enzymes, namely deoxycytidine kinase (DCK, EC 2.7.1.74), thymidine kinases 1 and 2 (TK1 and TK2, EC 2.7.1.21), and deoxyguanosine kinase (DGUOK, EC 2.7.1.113). In addition, adenosine kinase (ADK, EC 2.7.1.20) should also be considered a deoxyribonucleoside salvage enzyme, because it is can phosphorylate 2'-deoxyadenosine, although with much lower efficiency that the other enzymes [PMID 7494863]. The phosphorylation of purine deoxyribonucleosides in mammalian cells is mediated predominantly by two of these enzymes, the cytosolic deoxycytidine kinase (DCK) and the mitochondrial deoxyguanosine kinase (DGUOK). The mitochondrial deoxyguanosine kinase is responsible for phosphorylation of purine deoxyribonucleosides in the mitochondrial matrix. It phosphorylate 2'-deoxyguanosine and 2'-deoxyinosine with high affinity (Km < 25 μM) and 2'-deoxyadenosine with lower affinity (Km > 60 μM) [PMID 6295492]. Despite of its name, deoxycytidine kinase catalyzes the phosphorylation of not only 2'-deoxycytidine but also 2'-deoxyadenosine and 2'-deoxyguanosine [PMID 3030413, 7494863]. The enzyme can utilize either ATP or UTP as phosphoryl donors, and based on comparison of in vitro kinetic data of cytarabine phosphorylation by both compounds it has been suggested that UTP is the in vivo relevant donor [PMID 2021937, 1406603]. While there do not appear to exist dedicated enzymes that catalyze the phosphorylation of deoxyribonucleoside 5'-monophosphates to the diphosphate form, the enzymes that catalyze the phosphorylation of ribonucleoside monophosphates, namely adenylate kinase (EC 2.7.4.3) and guanylate kinase (EC 2.7.4.8), appear to also catalyze the reaction with the deoxynucleotides in all species studied so far [PMID 11008000]. Once the diphosphate forms are generated, they are phosphorylated to the triphosphate forms by the broad-substrate range nucleoside-diphosphate kinase (EC 2.7.4.6) [PMID 1659321, 12009894].
